DNA replication - Mycolicibacterium smegmatis MC2 155
KEGG pathway msm03030
Organism: Mycolicibacterium smegmatis MC2 155 (Prokaryotes > Bacteria > Actinomycetota > Mycolicibacterium)
The steps and any description are KEGG's general ones. This genome's genes are matched to them by orthology.
Class: Genetic Information Processing > Replication and repair

A complex network of interacting proteins and enzymes is required for DNA replication. Generally, DNA replication follows a multistep enzymatic pathway. At the DNA replication fork, a DNA helicase (DnaB or MCM complex) precedes the DNA synthetic machinery and unwinds the duplex parental DNA in cooperation with the SSB or RPA. On the leading strand, replication occurs continuously in a 5 to 3 direction, whereas on the lagging strand, DNA replication occurs discontinuously by synthesis and joining of short Okazaki fragments. In prokaryotes, the leading strand replication apparatus consists of a DNA polymerase (pol III core), a sliding clamp (beta), and a clamp loader (gamma delta complex). The DNA primase (DnaG) is needed to form RNA primers. Normally, during replication of the lagging-strand DNA template, an RNA primer is removed either by an RNase H or by the 5 to 3 exonuclease activity of DNA pol I, and the DNA ligase joins the Okazaki fragments. In eukaryotes, three DNA polymerases (alpha, delta, and epsilon) have been identified. DNA primase forms a permanent complex with DNA polymerase alpha. PCNA and RFC function as a clamp and a clamp loader. FEN 1 and RNase H1 remove the RNA from the Okazaki fragments and DNA ligase I joins the DNA.

Genes:
* dnaN (MSMEG_0001): DNA polymerase III, beta subunit [K02338; EC 2.7.7.7]
* ligA (MSMEG_2362): DNA ligase, NAD-dependent [K01972; EC 6.5.1.2]
* MSMEG_2442
* MSMEG_3178: DNA polymerase III alpha subunit [K02337; EC 2.7.7.7]
* MSMEG_3839
* MSMEG_4259: DNA polymerase III, epsilon subunit [K02342; EC 2.7.7.7]
* MSMEG_4305
* MSMEG_4482
* MSMEG_4572: DNA polymerase III, delta subunit [K02340; EC 2.7.7.7]
* MSMEG_4701: single-strand binding protein [K03111]
* rnhA (MSMEG_5562): ribonuclease HI [K03469; EC 3.1.26.4]
* MSMEG_6153: DNA polymerase III subunit delta [K02341; EC 2.7.7.7]
* MSMEG_6275: DNA polymerase III subunit epsilon [K02342; EC 2.7.7.7]
* MSMEG_6285: DNA polymerase III gamma/tau subunit [K02343; EC 2.7.7.7]
* MSMEG_6892
* MSMEG_6896: single-stranded DNA-binding protein [K03111]
